Organism: Setaria viridis
Source: PlantRegMap (part 3 of 3)
Method: promoter scan with the factor's binding motif, no further support

Genes with the motif in their promoter, continued:
Sevir.7G002300, Sevir.7G002500, Sevir.7G002900, Sevir.7G003000, Sevir.7G003700, Sevir.7G004100, Sevir.7G006100, Sevir.7G006200, Sevir.7G006700, Sevir.7G007200, Sevir.7G008300, Sevir.7G008500, Sevir.7G009900, Sevir.7G010200, Sevir.7G011400, Sevir.7G011500, Sevir.7G012000, Sevir.7G012400, Sevir.7G013000, Sevir.7G013400, Sevir.7G016000, Sevir.7G016600, Sevir.7G016800, Sevir.7G017500, Sevir.7G021200,
Sevir.7G022800, Sevir.7G023600, Sevir.7G024900, Sevir.7G025300, Sevir.7G026000, Sevir.7G026200, Sevir.7G026400, Sevir.7G026700, Sevir.7G026900, Sevir.7G027100, Sevir.7G027200, Sevir.7G027400, Sevir.7G028700, Sevir.7G029300, Sevir.7G030300, Sevir.7G032900, Sevir.7G033100, Sevir.7G033700, Sevir.7G033800, Sevir.7G034200, Sevir.7G034300, Sevir.7G034500, Sevir.7G034600, Sevir.7G035500, Sevir.7G035600,
Sevir.7G036700, Sevir.7G037200, Sevir.7G037300, Sevir.7G037800, Sevir.7G038900, Sevir.7G041300, Sevir.7G041700, Sevir.7G041900, Sevir.7G042100, Sevir.7G042800, Sevir.7G043400, Sevir.7G044200, Sevir.7G044600, Sevir.7G045300, Sevir.7G046500, Sevir.7G047100, Sevir.7G048500, Sevir.7G049600, Sevir.7G050500, Sevir.7G051000, Sevir.7G051100, Sevir.7G051200, Sevir.7G051700, Sevir.7G052500, Sevir.7G053200,
Sevir.7G053300, Sevir.7G053400, Sevir.7G053600, Sevir.7G054400, Sevir.7G054900, Sevir.7G055400, Sevir.7G055700, Sevir.7G056100, Sevir.7G059200, Sevir.7G059900, Sevir.7G060200, Sevir.7G060700, Sevir.7G061100, Sevir.7G061600, Sevir.7G062100, Sevir.7G062300, Sevir.7G062400, Sevir.7G063000, Sevir.7G063300, Sevir.7G064700, Sevir.7G065000, Sevir.7G065400, Sevir.7G065800, Sevir.7G067500, Sevir.7G069500,
Sevir.7G069700, Sevir.7G069800, Sevir.7G072200, Sevir.7G072400, Sevir.7G073000, Sevir.7G075600, Sevir.7G076900, Sevir.7G077000, Sevir.7G077400, Sevir.7G077600, Sevir.7G078000, Sevir.7G078500, Sevir.7G079700, Sevir.7G080300, Sevir.7G081400, Sevir.7G083100, Sevir.7G083200, Sevir.7G083900, Sevir.7G084400, Sevir.7G086100, Sevir.7G086700, Sevir.7G086800, Sevir.7G086900, Sevir.7G088100, Sevir.7G088500,
Sevir.7G089500, Sevir.7G090700, Sevir.7G091400, Sevir.7G093000, Sevir.7G094000, Sevir.7G094700, Sevir.7G095800, Sevir.7G096200, Sevir.7G096400, Sevir.7G096500, Sevir.7G096800, Sevir.7G097100, Sevir.7G097800, Sevir.7G099300, Sevir.7G101900, Sevir.7G102100, Sevir.7G103200, Sevir.7G103300, Sevir.7G103900, Sevir.7G104300, Sevir.7G105800, Sevir.7G107000, Sevir.7G108200, Sevir.7G113200, Sevir.7G113400,
Sevir.7G114100, Sevir.7G114200, Sevir.7G114300, Sevir.7G114500, Sevir.7G114700, Sevir.7G115300, Sevir.7G115700, Sevir.7G116000, Sevir.7G116900, Sevir.7G117400, Sevir.7G118400, Sevir.7G118800, Sevir.7G119200, Sevir.7G119500, Sevir.7G119600, Sevir.7G119900, Sevir.7G120500, Sevir.7G120700, Sevir.7G121100, Sevir.7G121400, Sevir.7G121900, Sevir.7G122300, Sevir.7G123300, Sevir.7G125000, Sevir.7G125600,
Sevir.7G128200, Sevir.7G131800, Sevir.7G132100, Sevir.7G132200, Sevir.7G133800, Sevir.7G134000, Sevir.7G134200, Sevir.7G135100, Sevir.7G135400, Sevir.7G135900, Sevir.7G136000, Sevir.7G136100, Sevir.7G137800, Sevir.7G138200, Sevir.7G139300, Sevir.7G140200, Sevir.7G141000, Sevir.7G141200, Sevir.7G141500, Sevir.7G143200, Sevir.7G143700, Sevir.7G144200, Sevir.7G147200, Sevir.7G148100, Sevir.7G148800,
Sevir.7G149100, Sevir.7G150400, Sevir.7G152900, Sevir.7G153600, Sevir.7G153700, Sevir.7G155000, Sevir.7G155100, Sevir.7G155500, Sevir.7G156000, Sevir.7G157500, Sevir.7G157600, Sevir.7G158300, Sevir.7G159100, Sevir.7G159600, Sevir.7G161700, Sevir.7G163100, Sevir.7G163300, Sevir.7G163400, Sevir.7G163500, Sevir.7G163800, Sevir.7G163900, Sevir.7G164000, Sevir.7G166000, Sevir.7G167100, Sevir.7G167400,
Sevir.7G167500, Sevir.7G167600, Sevir.7G168100, Sevir.7G168200, Sevir.7G168500, Sevir.7G169300, Sevir.7G169800, Sevir.7G171400, Sevir.7G171800, Sevir.7G172500, Sevir.7G174500, Sevir.7G174900, Sevir.7G175100, Sevir.7G175300, Sevir.7G175600, Sevir.7G177200, Sevir.7G178300, Sevir.7G178900, Sevir.7G179600, Sevir.7G180100, Sevir.7G180800, Sevir.7G181700, Sevir.7G182000, Sevir.7G182600, Sevir.7G182700,
Sevir.7G182800, Sevir.7G183000, Sevir.7G183700, Sevir.7G184400, Sevir.7G185100, Sevir.7G185700, Sevir.7G185800, Sevir.7G186100, Sevir.7G186700, Sevir.7G190000, Sevir.7G190100, Sevir.7G190900, Sevir.7G192900, Sevir.7G193700, Sevir.7G195500, Sevir.7G195700, Sevir.7G195900, Sevir.7G196100, Sevir.7G196600, Sevir.7G196700, Sevir.7G198100, Sevir.7G198700, Sevir.7G199100, Sevir.7G199300, Sevir.7G199400,
Sevir.7G200000, Sevir.7G200100, Sevir.7G202100, Sevir.7G203500, Sevir.7G204100, Sevir.7G204400, Sevir.7G206100, Sevir.7G207200, Sevir.7G207600, Sevir.7G208000, Sevir.7G208500, Sevir.7G208800, Sevir.7G210600, Sevir.7G211600, Sevir.7G212500, Sevir.7G213300, Sevir.7G214300, Sevir.7G214500, Sevir.7G214600, Sevir.7G214700, Sevir.7G214800, Sevir.7G214900, Sevir.7G215500, Sevir.7G217100, Sevir.7G217200,
Sevir.7G217700, Sevir.7G218800, Sevir.7G219000, Sevir.7G219700, Sevir.7G221300, Sevir.7G222500, Sevir.7G222700, Sevir.7G223500, Sevir.7G224700, Sevir.7G225000, Sevir.7G225100, Sevir.7G225200, Sevir.7G225500, Sevir.7G228300, Sevir.7G230800, Sevir.7G232600, Sevir.7G232800, Sevir.7G233400, Sevir.7G234500, Sevir.7G234600, Sevir.7G234700, Sevir.7G236900, Sevir.7G237100, Sevir.7G237200, Sevir.7G237300,
Sevir.7G238700, Sevir.7G238900, Sevir.7G239300, Sevir.7G239500, Sevir.7G239600, Sevir.7G240800, Sevir.7G241300, Sevir.7G241700, Sevir.7G242000, Sevir.7G244000, Sevir.7G244700, Sevir.7G245100, Sevir.7G246600, Sevir.7G247200, Sevir.7G247900, Sevir.7G249300, Sevir.7G249500, Sevir.7G249700, Sevir.7G250300, Sevir.7G250700, Sevir.7G250800, Sevir.7G251000, Sevir.7G251200, Sevir.7G252400, Sevir.7G253800,
Sevir.7G254600, Sevir.7G254700, Sevir.7G255800, Sevir.7G256200, Sevir.7G257000, Sevir.7G257300, Sevir.7G258600, Sevir.7G261000, Sevir.7G262200, Sevir.7G262700, Sevir.7G264500, Sevir.7G264600, Sevir.7G264700, Sevir.7G264900, Sevir.7G265800, Sevir.7G268800, Sevir.7G269000, Sevir.7G269200, Sevir.7G269300, Sevir.7G270000, Sevir.7G270300, Sevir.7G271100, Sevir.7G272600, Sevir.7G274800, Sevir.7G277000,
Sevir.7G277200, Sevir.7G277900, Sevir.7G278500, Sevir.7G279800, Sevir.7G280600, Sevir.7G281600, Sevir.7G281800, Sevir.7G282900, Sevir.7G283100, Sevir.7G283200, Sevir.7G283700, Sevir.7G284000, Sevir.7G284200, Sevir.7G284400, Sevir.7G284700, Sevir.7G285300, Sevir.7G286500, Sevir.7G286900, Sevir.7G289100, Sevir.7G289500, Sevir.7G290600, Sevir.7G291100, Sevir.7G292100, Sevir.7G292200, Sevir.7G292400,
Sevir.7G294600, Sevir.7G294800, Sevir.7G295100, Sevir.7G295500, Sevir.7G296500, Sevir.7G296900, Sevir.7G297400, Sevir.7G298300, Sevir.7G298400, Sevir.7G298900, Sevir.7G299200, Sevir.7G300000, Sevir.7G300600, Sevir.7G300700, Sevir.7G302200, Sevir.7G302400, Sevir.7G302700, Sevir.7G302900, Sevir.7G303300, Sevir.7G304600, Sevir.7G305000, Sevir.7G305100, Sevir.7G305500, Sevir.7G306300, Sevir.7G306800,
Sevir.7G308300, Sevir.7G308800, Sevir.7G308900, Sevir.7G309600, Sevir.7G309700, Sevir.7G309800, Sevir.7G310200, Sevir.7G310600, Sevir.7G310700, Sevir.7G311000, Sevir.7G311100, Sevir.7G315100, Sevir.7G315400, Sevir.7G315900, Sevir.7G316300, Sevir.7G317100, Sevir.7G317900, Sevir.7G318800, Sevir.7G321200, Sevir.7G322600, Sevir.7G322700, Sevir.7G322800, Sevir.7G324300, Sevir.7G324400, Sevir.7G324600,
Sevir.7G325100, Sevir.7G325500, Sevir.7G325700, Sevir.7G326000, Sevir.7G327600, Sevir.7G328100, Sevir.7G328300, Sevir.7G328700, Sevir.7G329300, Sevir.7G329500, Sevir.7G329600, Sevir.7G333500, Sevir.7G335300, Sevir.7G336000, Sevir.7G336100, Sevir.7G338500, Sevir.7G338800, Sevir.7G339600, Sevir.7G339700, Sevir.7G339800, Sevir.8G000100, Sevir.8G001300, Sevir.8G001400, Sevir.8G004000, Sevir.8G004300,
Sevir.8G005200, Sevir.8G005400, Sevir.8G005500, Sevir.8G006900, Sevir.8G007800, Sevir.8G008500, Sevir.8G008600, Sevir.8G009000, Sevir.8G009700, Sevir.8G010400, Sevir.8G010500, Sevir.8G011500, Sevir.8G014900, Sevir.8G016600, Sevir.8G016800, Sevir.8G016900, Sevir.8G017100, Sevir.8G017800, Sevir.8G018300, Sevir.8G018500, Sevir.8G018600, Sevir.8G019300, Sevir.8G019400, Sevir.8G021300, Sevir.8G021600,
Sevir.8G021800, Sevir.8G023000, Sevir.8G023600, Sevir.8G023800, Sevir.8G024900, Sevir.8G025500, Sevir.8G028400, Sevir.8G028800, Sevir.8G029300, Sevir.8G029700, Sevir.8G030300, Sevir.8G033300, Sevir.8G036400, Sevir.8G037100, Sevir.8G039200, Sevir.8G039300, Sevir.8G039700, Sevir.8G040400, Sevir.8G041700, Sevir.8G044100, Sevir.8G044400, Sevir.8G045000, Sevir.8G045100, Sevir.8G045600, Sevir.8G047700,
Sevir.8G048800, Sevir.8G049300, Sevir.8G049400, Sevir.8G049700, Sevir.8G049900, Sevir.8G050200, Sevir.8G050900, Sevir.8G052000, Sevir.8G052800, Sevir.8G053000, Sevir.8G053600, Sevir.8G054000, Sevir.8G054800, Sevir.8G054900, Sevir.8G055400, Sevir.8G055600, Sevir.8G056700, Sevir.8G056900, Sevir.8G057000, Sevir.8G057500, Sevir.8G057600, Sevir.8G057900, Sevir.8G059000, Sevir.8G059600, Sevir.8G060000,
Sevir.8G060400, Sevir.8G060800, Sevir.8G060900, Sevir.8G061200, Sevir.8G063700, Sevir.8G064700, Sevir.8G064800, Sevir.8G065400, Sevir.8G066600, Sevir.8G067500, Sevir.8G067600, Sevir.8G069300, Sevir.8G070000, Sevir.8G070300, Sevir.8G070600, Sevir.8G071700, Sevir.8G072200, Sevir.8G072600, Sevir.8G073500, Sevir.8G073600, Sevir.8G075700, Sevir.8G076200, Sevir.8G076500, Sevir.8G078000, Sevir.8G080000,
Sevir.8G080300, Sevir.8G084300, Sevir.8G084400, Sevir.8G084800, Sevir.8G084900, Sevir.8G085100, Sevir.8G085200, Sevir.8G086700, Sevir.8G086800, Sevir.8G088800, Sevir.8G090500, Sevir.8G095900, Sevir.8G096000, Sevir.8G096800, Sevir.8G098900, Sevir.8G100000, Sevir.8G102500, Sevir.8G104200, Sevir.8G104400, Sevir.8G104600, Sevir.8G107300, Sevir.8G110000, Sevir.8G110700, Sevir.8G111600, Sevir.8G113500,
Sevir.8G113600, Sevir.8G114900, Sevir.8G116000, Sevir.8G116300, Sevir.8G118300, Sevir.8G122100, Sevir.8G122300, Sevir.8G122600, Sevir.8G125700, Sevir.8G126000, Sevir.8G126300, Sevir.8G127300, Sevir.8G127900, Sevir.8G128100, Sevir.8G129700, Sevir.8G130200, Sevir.8G130300, Sevir.8G130900, Sevir.8G132600, Sevir.8G133200, Sevir.8G133400, Sevir.8G134000, Sevir.8G134800, Sevir.8G135300, Sevir.8G136200,
Sevir.8G136900, Sevir.8G137200, Sevir.8G137300, Sevir.8G137400, Sevir.8G138100, Sevir.8G138700, Sevir.8G139400, Sevir.8G139600, Sevir.8G140100, Sevir.8G140900, Sevir.8G141700, Sevir.8G142100, Sevir.8G142600, Sevir.8G143800, Sevir.8G144100, Sevir.8G144200, Sevir.8G144300, Sevir.8G144900, Sevir.8G146600, Sevir.8G147200, Sevir.8G147500, Sevir.8G148000, Sevir.8G148100, Sevir.8G148200, Sevir.8G148400,
Sevir.8G150600, Sevir.8G150800, Sevir.8G151200, Sevir.8G154100, Sevir.8G154300, Sevir.8G154900, Sevir.8G155200, Sevir.8G155800, Sevir.8G155900, Sevir.8G160200, Sevir.8G160900, Sevir.8G161000, Sevir.8G161400, Sevir.8G162800, Sevir.8G165100, Sevir.8G165200, Sevir.8G165300, Sevir.8G168400, Sevir.8G168800, Sevir.8G171800, Sevir.8G172600, Sevir.8G173700, Sevir.8G173800, Sevir.8G174000, Sevir.8G174100,
Sevir.8G174400, Sevir.8G174500, Sevir.8G174700, Sevir.8G174800, Sevir.8G174900, Sevir.8G175200, Sevir.8G175500, Sevir.8G176000, Sevir.8G176100, Sevir.8G176200, Sevir.8G176500, Sevir.8G177300, Sevir.8G177400, Sevir.8G177600, Sevir.8G178100, Sevir.8G178800, Sevir.8G179400, Sevir.8G179700, Sevir.8G180000, Sevir.8G180900, Sevir.8G181200, Sevir.8G181400, Sevir.8G182200, Sevir.8G183900, Sevir.8G184500,
Sevir.8G184600, Sevir.8G185000, Sevir.8G185300, Sevir.8G185500, Sevir.8G186300, Sevir.8G187200, Sevir.8G189200, Sevir.8G189300, Sevir.8G190000, Sevir.8G190400, Sevir.8G190600, Sevir.8G191000, Sevir.8G191600, Sevir.8G191700, Sevir.8G192400, Sevir.8G192700, Sevir.8G192900, Sevir.8G194100, Sevir.8G197200, Sevir.8G197500, Sevir.8G199200, Sevir.8G199300, Sevir.8G199400, Sevir.8G199500, Sevir.8G201200,
Sevir.8G201500, Sevir.8G203600, Sevir.8G204400, Sevir.8G204700, Sevir.8G205000, Sevir.8G205100, Sevir.8G205200, Sevir.8G205300, Sevir.8G205400, Sevir.8G205500, Sevir.8G205600, Sevir.8G205800, Sevir.8G206000, Sevir.8G208200, Sevir.8G208400, Sevir.8G209400, Sevir.8G211400, Sevir.8G211500, Sevir.8G212600, Sevir.8G214500, Sevir.8G214600, Sevir.8G216100, Sevir.8G216200, Sevir.8G216400, Sevir.8G217200,
Sevir.8G218000, Sevir.8G218200, Sevir.8G218700, Sevir.8G218800, Sevir.8G219100, Sevir.8G219200, Sevir.8G220100, Sevir.8G221000, Sevir.8G223400, Sevir.8G223700, Sevir.8G223800, Sevir.8G223900, Sevir.8G224000, Sevir.8G224200, Sevir.8G224300, Sevir.8G226000, Sevir.8G227000, Sevir.8G227500, Sevir.8G227600, Sevir.8G228000, Sevir.8G230800, Sevir.8G231000, Sevir.8G231100, Sevir.8G231700, Sevir.8G232100,
Sevir.8G232200, Sevir.8G232400, Sevir.8G232900, Sevir.8G233700, Sevir.8G236200, Sevir.8G237700, Sevir.8G238100, Sevir.8G238300, Sevir.8G238400, Sevir.8G238500, Sevir.8G239400, Sevir.8G239700, Sevir.8G240000, Sevir.8G240200, Sevir.8G241200, Sevir.8G243500, Sevir.8G243800, Sevir.8G244200, Sevir.8G246700, Sevir.8G247200, Sevir.8G248600, Sevir.8G248700, Sevir.8G248900, Sevir.8G249000, Sevir.8G249800,
Sevir.8G252200, Sevir.8G253100, Sevir.8G253800, Sevir.8G254500, Sevir.8G255900, Sevir.8G256300, Sevir.8G256400, Sevir.8G256600, Sevir.8G256700, Sevir.8G256800, Sevir.8G257000, Sevir.8G257100, Sevir.8G257500, Sevir.8G258100, Sevir.8G259300, Sevir.8G259400, Sevir.8G259800, Sevir.8G259900, Sevir.8G260800, Sevir.8G260900, Sevir.8G261100, Sevir.8G261400, Sevir.8G262200, Sevir.8G263200, Sevir.9G000400,
Sevir.9G001000, Sevir.9G001800, Sevir.9G002400, Sevir.9G002500, Sevir.9G002600, Sevir.9G002700, Sevir.9G002900, Sevir.9G005000, Sevir.9G006000, Sevir.9G006200, Sevir.9G006700, Sevir.9G007800, Sevir.9G008500, Sevir.9G008900, Sevir.9G009000, Sevir.9G009100, Sevir.9G009400, Sevir.9G011200, Sevir.9G011600, Sevir.9G011800, Sevir.9G012400, Sevir.9G013700, Sevir.9G014600, Sevir.9G016300, Sevir.9G017100,
Sevir.9G017200, Sevir.9G017700, Sevir.9G018600, Sevir.9G019400, Sevir.9G019900, Sevir.9G020600, Sevir.9G021200, Sevir.9G021300, Sevir.9G022100, Sevir.9G022200, Sevir.9G024300, Sevir.9G025300, Sevir.9G025700, Sevir.9G025900, Sevir.9G027100, Sevir.9G027400, Sevir.9G028300, Sevir.9G028800, Sevir.9G029000, Sevir.9G029600, Sevir.9G029700, Sevir.9G030600, Sevir.9G031200, Sevir.9G032000, Sevir.9G032700,
Sevir.9G033400, Sevir.9G034100, Sevir.9G034300, Sevir.9G034900, Sevir.9G035100, Sevir.9G037000, Sevir.9G038800, Sevir.9G039900, Sevir.9G042200, Sevir.9G042300, Sevir.9G042500, Sevir.9G043900, Sevir.9G044300, Sevir.9G045500, Sevir.9G046000, Sevir.9G046500, Sevir.9G046700, Sevir.9G047200, Sevir.9G048000, Sevir.9G048400, Sevir.9G049300, Sevir.9G049700, Sevir.9G049800, Sevir.9G049900, Sevir.9G051100,
Sevir.9G052100, Sevir.9G052900, Sevir.9G053300, Sevir.9G053800, Sevir.9G054100, Sevir.9G056100, Sevir.9G057900, Sevir.9G058700, Sevir.9G059900, Sevir.9G060100, Sevir.9G060600, Sevir.9G061100, Sevir.9G061200, Sevir.9G061300, Sevir.9G061500, Sevir.9G062700, Sevir.9G062800, Sevir.9G063100, Sevir.9G064600, Sevir.9G064700, Sevir.9G065000, Sevir.9G065600, Sevir.9G066100, Sevir.9G066700, Sevir.9G068900,
Sevir.9G069800, Sevir.9G069900, Sevir.9G070100, Sevir.9G070600, Sevir.9G070900, Sevir.9G071600, Sevir.9G071900, Sevir.9G072800, Sevir.9G075800, Sevir.9G076200, Sevir.9G076300, Sevir.9G077300, Sevir.9G077400, Sevir.9G077800, Sevir.9G079300, Sevir.9G079600, Sevir.9G082500, Sevir.9G082600, Sevir.9G083700, Sevir.9G085100, Sevir.9G087100, Sevir.9G087600, Sevir.9G088300, Sevir.9G090000, Sevir.9G091900,
Sevir.9G092300, Sevir.9G092600, Sevir.9G093100, Sevir.9G093500, Sevir.9G093700, Sevir.9G094200, Sevir.9G095100, Sevir.9G095900, Sevir.9G096300, Sevir.9G096700, Sevir.9G096800, Sevir.9G096900, Sevir.9G099500, Sevir.9G100300, Sevir.9G100900, Sevir.9G102800, Sevir.9G103000, Sevir.9G103100, Sevir.9G103700, Sevir.9G104700, Sevir.9G105300, Sevir.9G106300, Sevir.9G106500, Sevir.9G107100, Sevir.9G108200,
Sevir.9G109500, Sevir.9G109600, Sevir.9G109700, Sevir.9G110200, Sevir.9G111400, Sevir.9G111600, Sevir.9G112400, Sevir.9G113100, Sevir.9G114400, Sevir.9G114500, Sevir.9G115400, Sevir.9G115500, Sevir.9G116200, Sevir.9G116800, Sevir.9G117800, Sevir.9G118700, Sevir.9G120200, Sevir.9G120400, Sevir.9G121100, Sevir.9G122500, Sevir.9G123500, Sevir.9G124200, Sevir.9G124500, Sevir.9G124600, Sevir.9G124800,
Sevir.9G125400, Sevir.9G125600, Sevir.9G126800, Sevir.9G127000, Sevir.9G127300, Sevir.9G127600, Sevir.9G128400, Sevir.9G128600, Sevir.9G128800, Sevir.9G130300, Sevir.9G130400, Sevir.9G131900, Sevir.9G133100, Sevir.9G133200, Sevir.9G133300, Sevir.9G134800, Sevir.9G135000, Sevir.9G136400, Sevir.9G136600, Sevir.9G136700, Sevir.9G138800, Sevir.9G138900, Sevir.9G139000, Sevir.9G139400, Sevir.9G139800,
Sevir.9G140100, Sevir.9G140600, Sevir.9G141200, Sevir.9G141700, Sevir.9G141900, Sevir.9G142400, Sevir.9G142500, Sevir.9G142800, Sevir.9G142900, Sevir.9G143600, Sevir.9G143900, Sevir.9G144000, Sevir.9G147000, Sevir.9G148100, Sevir.9G148300, Sevir.9G148700, Sevir.9G149200, Sevir.9G149300, Sevir.9G150800, Sevir.9G152100, Sevir.9G152500, Sevir.9G153000, Sevir.9G153100, Sevir.9G153800, Sevir.9G153900,
Sevir.9G154000, Sevir.9G155300, Sevir.9G155600, Sevir.9G156000, Sevir.9G156300, Sevir.9G156600, Sevir.9G158200, Sevir.9G158600, Sevir.9G158700, Sevir.9G158800, Sevir.9G159700, Sevir.9G160100, Sevir.9G160500, Sevir.9G162000, Sevir.9G162300, Sevir.9G163600, Sevir.9G164200, Sevir.9G165700, Sevir.9G165800, Sevir.9G166600, Sevir.9G167800, Sevir.9G167900, Sevir.9G168400, Sevir.9G168600, Sevir.9G168700,
Sevir.9G170200, Sevir.9G170300, Sevir.9G170700, Sevir.9G170800, Sevir.9G171000, Sevir.9G171100, Sevir.9G173600, Sevir.9G174200, Sevir.9G174300, Sevir.9G174900, Sevir.9G175800, Sevir.9G176000, Sevir.9G176100, Sevir.9G176500, Sevir.9G177000, Sevir.9G177200, Sevir.9G177500, Sevir.9G177600, Sevir.9G177900, Sevir.9G178000, Sevir.9G179500, Sevir.9G179600, Sevir.9G180100, Sevir.9G181700, Sevir.9G181900,
Sevir.9G182200, Sevir.9G182300, Sevir.9G182400, Sevir.9G182700, Sevir.9G182800, Sevir.9G184400, Sevir.9G184500, Sevir.9G184900, Sevir.9G185500, Sevir.9G186300, Sevir.9G186400, Sevir.9G187200, Sevir.9G190100, Sevir.9G190300, Sevir.9G191000, Sevir.9G191400, Sevir.9G191500, Sevir.9G192500, Sevir.9G193200, Sevir.9G195700, Sevir.9G196300, Sevir.9G198200, Sevir.9G198800, Sevir.9G203400, Sevir.9G203800,
Sevir.9G204900, Sevir.9G205200, Sevir.9G206600, Sevir.9G207600, Sevir.9G207700, Sevir.9G208100, Sevir.9G212000, Sevir.9G212500, Sevir.9G213700, Sevir.9G213800, Sevir.9G214400, Sevir.9G215100, Sevir.9G217200, Sevir.9G217400, Sevir.9G217500, Sevir.9G217600, Sevir.9G217700, Sevir.9G218200, Sevir.9G218600, Sevir.9G219500, Sevir.9G220000, Sevir.9G220100, Sevir.9G220700, Sevir.9G221800, Sevir.9G223800,
Sevir.9G224700, Sevir.9G225500, Sevir.9G227400, Sevir.9G229900, Sevir.9G230800, Sevir.9G231700, Sevir.9G231800, Sevir.9G231900, Sevir.9G232800, Sevir.9G233100, Sevir.9G233700, Sevir.9G233800, Sevir.9G234900, Sevir.9G235900, Sevir.9G236400, Sevir.9G236900, Sevir.9G237400, Sevir.9G237500, Sevir.9G238200, Sevir.9G238300, Sevir.9G238500, Sevir.9G238700, Sevir.9G239100, Sevir.9G239200, Sevir.9G240200,
Sevir.9G240500, Sevir.9G244900, Sevir.9G245200, Sevir.9G245800, Sevir.9G246200, Sevir.9G246800, Sevir.9G248000, Sevir.9G248900, Sevir.9G249100, Sevir.9G249300, Sevir.9G249800, Sevir.9G250000, Sevir.9G250400, Sevir.9G251400, Sevir.9G251700, Sevir.9G252100, Sevir.9G253400, Sevir.9G254000, Sevir.9G254600, Sevir.9G255400, Sevir.9G256300, Sevir.9G256900, Sevir.9G257900, Sevir.9G258100, Sevir.9G259100,
Sevir.9G259900, Sevir.9G260100, Sevir.9G260300, Sevir.9G260500, Sevir.9G260600, Sevir.9G264000, Sevir.9G264300, Sevir.9G264400, Sevir.9G264500, Sevir.9G264900, Sevir.9G266400, Sevir.9G266900, Sevir.9G267100, Sevir.9G267500, Sevir.9G267600, Sevir.9G267800, Sevir.9G270400, Sevir.9G271200, Sevir.9G271400, Sevir.9G273300, Sevir.9G273700, Sevir.9G273800, Sevir.9G276700, Sevir.9G277400, Sevir.9G277800,
Sevir.9G278300, Sevir.9G278900, Sevir.9G279100, Sevir.9G280400, Sevir.9G280700, Sevir.9G280800, Sevir.9G281500, Sevir.9G282100, Sevir.9G283100, Sevir.9G283800, Sevir.9G283900, Sevir.9G284300, Sevir.9G284400, Sevir.9G284700, Sevir.9G284800, Sevir.9G285400, Sevir.9G286700, Sevir.9G287800, Sevir.9G288000, Sevir.9G289100, Sevir.9G289800, Sevir.9G290100, Sevir.9G290200, Sevir.9G292200, Sevir.9G292300,
Sevir.9G292600, Sevir.9G293400, Sevir.9G293700, Sevir.9G293900, Sevir.9G294600, Sevir.9G294800, Sevir.9G295200, Sevir.9G295600, Sevir.9G296300, Sevir.9G298000, Sevir.9G298600, Sevir.9G300800, Sevir.9G301700, Sevir.9G301800, Sevir.9G302900, Sevir.9G303000, Sevir.9G303200, Sevir.9G303700, Sevir.9G304300, Sevir.9G304500, Sevir.9G306300, Sevir.9G306400, Sevir.9G307000, Sevir.9G308200, Sevir.9G308700,
Sevir.9G310100, Sevir.9G310900, Sevir.9G312000, Sevir.9G312400, Sevir.9G314600, Sevir.9G315700, Sevir.9G315900, Sevir.9G316100, Sevir.9G316800, Sevir.9G317000, Sevir.9G317200, Sevir.9G317300, Sevir.9G317700, Sevir.9G318500, Sevir.9G319600, Sevir.9G321200, Sevir.9G322200, Sevir.9G324400, Sevir.9G325400, Sevir.9G325500, Sevir.9G325600, Sevir.9G326800, Sevir.9G327200, Sevir.9G328100, Sevir.9G328900,
Sevir.9G329700, Sevir.9G330100, Sevir.9G331100, Sevir.9G331600, Sevir.9G332800, Sevir.9G332900, Sevir.9G334800, Sevir.9G336600, Sevir.9G337400, Sevir.9G337600, Sevir.9G337800, Sevir.9G337900, Sevir.9G338400, Sevir.9G338500, Sevir.9G339200, Sevir.9G340000, Sevir.9G340900, Sevir.9G341200, Sevir.9G342300, Sevir.9G342700, Sevir.9G343800, Sevir.9G344100, Sevir.9G344300, Sevir.9G347000, Sevir.9G347700,
Sevir.9G348600, Sevir.9G350500, Sevir.9G350700, Sevir.9G352600, Sevir.9G352800, Sevir.9G354700, Sevir.9G355900, Sevir.9G356100, Sevir.9G356300, Sevir.9G356500, Sevir.9G356700, Sevir.9G356900, Sevir.9G357900, Sevir.9G358200, Sevir.9G358800, Sevir.9G359500, Sevir.9G359900, Sevir.9G360100, Sevir.9G360200, Sevir.9G360400, Sevir.9G360500, Sevir.9G360600, Sevir.9G360700, Sevir.9G360900, Sevir.9G361600,
Sevir.9G362900, Sevir.9G363300, Sevir.9G363400, Sevir.9G363700, Sevir.9G363900, Sevir.9G364400, Sevir.9G365800, Sevir.9G367400, Sevir.9G367500, Sevir.9G367600, Sevir.9G368300, Sevir.9G368400, Sevir.9G369100, Sevir.9G369400, Sevir.9G370200, Sevir.9G372200, Sevir.9G372500, Sevir.9G372600, Sevir.9G373400, Sevir.9G373700, Sevir.9G374400, Sevir.9G375800, Sevir.9G375900, Sevir.9G376400, Sevir.9G376500,
Sevir.9G378200, Sevir.9G378400, Sevir.9G378700, Sevir.9G379900, Sevir.9G380000, Sevir.9G380100, Sevir.9G380200, Sevir.9G380300, Sevir.9G380600, Sevir.9G380800, Sevir.9G381000, Sevir.9G384200, Sevir.9G385100, Sevir.9G385300, Sevir.9G385400, Sevir.9G385700, Sevir.9G385900, Sevir.9G387200, Sevir.9G388000, Sevir.9G389000, Sevir.9G389400, Sevir.9G393300, Sevir.9G395300, Sevir.9G395400, Sevir.9G395700,
Sevir.9G396700, Sevir.9G397400, Sevir.9G397900, Sevir.9G398600, Sevir.9G398900, Sevir.9G399000, Sevir.9G399600, Sevir.9G401800, Sevir.9G403400, Sevir.9G403500, Sevir.9G404400, Sevir.9G406000, Sevir.9G409600, Sevir.9G410600, Sevir.9G411300, Sevir.9G411500, Sevir.9G411600, Sevir.9G412800, Sevir.9G412900, Sevir.9G413700, Sevir.9G414100, Sevir.9G414300, Sevir.9G414400, Sevir.9G414900, Sevir.9G415000,
Sevir.9G415100, Sevir.9G416400, Sevir.9G416700, Sevir.9G417600, Sevir.9G418000, Sevir.9G419100, Sevir.9G420700, Sevir.9G424700, Sevir.9G425500, Sevir.9G425700, Sevir.9G425900, Sevir.9G427200, Sevir.9G427900, Sevir.9G428700, Sevir.9G428800, Sevir.9G428900, Sevir.9G429900, Sevir.9G431600, Sevir.9G434400, Sevir.9G435100, Sevir.9G436300, Sevir.9G436800, Sevir.9G437800, Sevir.9G438200, Sevir.9G438300,
Sevir.9G439500, Sevir.9G439700, Sevir.9G441400, Sevir.9G441800, Sevir.9G442800, Sevir.9G443000, Sevir.9G444200, Sevir.9G446900, Sevir.9G447000, Sevir.9G447100, Sevir.9G447200, Sevir.9G447800, Sevir.9G448600, Sevir.9G449400, Sevir.9G449600, Sevir.9G449700, Sevir.9G450300, Sevir.9G450600, Sevir.9G450700, Sevir.9G452000, Sevir.9G452100, Sevir.9G453600, Sevir.9G453800, Sevir.9G455700, Sevir.9G455800,
Sevir.9G456100, Sevir.9G458000, Sevir.9G458600, Sevir.9G460200, Sevir.9G461400, Sevir.9G461500, Sevir.9G461700, Sevir.9G461800, Sevir.9G463600, Sevir.9G465400, Sevir.9G465600, Sevir.9G465800, Sevir.9G468000, Sevir.9G468200, Sevir.9G468600, Sevir.9G468700, Sevir.9G468800, Sevir.9G470400, Sevir.9G470900, Sevir.9G472000, Sevir.9G472200, Sevir.9G472900, Sevir.9G475900, Sevir.9G476300, Sevir.9G476900,
Sevir.9G477100, Sevir.9G479200, Sevir.9G480200, Sevir.9G480500, Sevir.9G481000, Sevir.9G482000, Sevir.9G482600, Sevir.9G482900, Sevir.9G483500, Sevir.9G483700, Sevir.9G484800, Sevir.9G485000, Sevir.9G485800, Sevir.9G485900, Sevir.9G486700, Sevir.9G487700, Sevir.9G488200, Sevir.9G488600, Sevir.9G490500, Sevir.9G491200, Sevir.9G492200, Sevir.9G492500, Sevir.9G492900, Sevir.9G493000, Sevir.9G494500,
Sevir.9G495200, Sevir.9G497700, Sevir.9G497800, Sevir.9G499100, Sevir.9G499400, Sevir.9G499500, Sevir.9G499600, Sevir.9G500100, Sevir.9G500900, Sevir.9G501500, Sevir.9G502300, Sevir.9G502500, Sevir.9G502700, Sevir.9G503200, Sevir.9G503600, Sevir.9G503700, Sevir.9G505000, Sevir.9G505800, Sevir.9G506000, Sevir.9G507100, Sevir.9G508200, Sevir.9G509300, Sevir.9G509500, Sevir.9G510700, Sevir.9G512000,
Sevir.9G512200, Sevir.9G512300, Sevir.9G512800, Sevir.9G514200, Sevir.9G517700, Sevir.9G518900, Sevir.9G519100, Sevir.9G519200, Sevir.9G520300, Sevir.9G520400, Sevir.9G522200, Sevir.9G522700, Sevir.9G523600, Sevir.9G523900, Sevir.9G526500, Sevir.9G527400, Sevir.9G527600, Sevir.9G528700, Sevir.9G528800, Sevir.9G529000, Sevir.9G529600, Sevir.9G530000, Sevir.9G530700, Sevir.9G533600, Sevir.9G534700,
Sevir.9G536400, Sevir.9G538900, Sevir.9G539300, Sevir.9G540300, Sevir.9G541100, Sevir.9G542100, Sevir.9G542900, Sevir.9G546900, Sevir.9G547900, Sevir.9G548300, Sevir.9G548800, Sevir.9G549800, Sevir.9G549900, Sevir.9G550800, Sevir.9G551000, Sevir.9G551400, Sevir.9G551800, Sevir.9G552500, Sevir.9G552900, Sevir.9G553100, Sevir.9G553300, Sevir.9G554900, Sevir.9G556400, Sevir.9G557200, Sevir.9G558300,
Sevir.9G558400, Sevir.9G558800, Sevir.9G561100, Sevir.9G561300, Sevir.9G561700, Sevir.9G561800, Sevir.9G563600, Sevir.9G565400, Sevir.9G566000, Sevir.9G566500, Sevir.9G569400, Sevir.9G571400, Sevir.9G572700, Sevir.9G574200, Sevir.9G574300, Sevir.9G575400, Sevir.9G575900, Sevir.9G576000, Sevir.9G576800, Sevir.9G577700, Sevir.9G578100, Sevir.9G578200, Sevir.9G578300, Sevir.9G578500, Sevir.9G578800,
Sevir.9G578900, Sevir.9G579100, Sevir.9G579700, Sevir.9G581600, Sevir.9G582100, Sevir.9G582400, Sevir.9G582700, Sevir.9G583400, Sevir.9G583800, Sevir.J000600, Sevir.J001300, Sevir.J002400, Sevir.J002500, Sevir.J002600, Sevir.J003200, Sevir.J003900, Sevir.J005700, Sevir.J005800, Sevir.J006000, Sevir.J006600, Sevir.J007100, Sevir.J007200, Sevir.J007500, Sevir.J007700, Sevir.J007800,
Sevir.J009200, Sevir.J009400, Sevir.J010200, Sevir.J010400, Sevir.J010700, Sevir.J011000, Sevir.J011200, Sevir.J012500, Sevir.J012600, Sevir.J012900, Sevir.J013200, Sevir.J014700, Sevir.J015000, Sevir.J017500

Regulon: Sevir.5G352900 targets
